N-acetylmuramate degradation in Maribacter caenipelagi

Class: Amino-sugar metabolism. Proteins placed by automatic annotation (unreviewed entries).

Member: N-acetylmuramic acid 6-phosphate etherase (EC 4.2.1.126). Genes: murQ (DFQ03_2680, A0A4R7CXV5)
  N-acetyl-D-muramate 6-phosphate + H2O = N-acetyl-D-glucosamine 6-phosphate + (R)-lactate [RHEA:26410]
